Organism: Magnolia biondii
Source: MapMan bin assignment (PLAZA 5.0)

Genes assigned to this bin (1):
- MBI05_g00410_MAGBIO

MapMan bin: RNA processing > organelle machinery > RNA modification > C-to-U RNA editing > PPR-type RNA editing factor activities > RNA editing factor (MEF9)
Identifier: 16.11.3.3.4.7
Parent bin: RNA processing > organelle machinery > RNA modification > C-to-U RNA editing > PPR-type RNA editing factor activities
